Regulon: LOC103847460 targets
Species: Brassica rapa
Database: PlantRegMap
Product: transcription factor MYB3R-5
Method: promoter motif matches that lie in conserved elements or pass the FunTFBS conservation filter

Targets with a functional binding site (FunTFBS) (117):
LOC103842149, LOC103863912, LOC103861825, LOC103841050, LOC103854591, LOC103849716, LOC103827980, LOC103869045, LOC103857560, LOC103837676, LOC103866103, LOC103861713, LOC103840314, LOC103870080, LOC103873396, LOC103853815, LOC103839765, LOC103856692, LOC103857668, LOC103874112, LOC103857561, LOC103871134, LOC103860703, LOC103857669, LOC103828829,
LOC103869374, LOC103845394, LOC103856918, LOC103859480, TRNAP-UGG, LOC103846768, LOC103872819, LOC103861714, LOC103871600, LOC103855772, LOC103850190, LOC103853259, LOC103850490, LOC103865719, LOC103875250, LOC103848923, LOC103853087, LOC103831337, LOC103862958, LOC103869723, LOC103866773, LOC103831327, LOC103827644, LOC103844079, LOC103838164,
LOC103855236, LOC103852999, LOC103867229, LOC103872820, LOC103849344, LOC103842377, LOC103846790, LOC103831148, LOC103851574, LOC103828968, LOC103861820, LOC103841026, LOC103847292, LOC103866102, LOC103843214, LOC103872549, LOC103865059, LOC103832088, LOC103859694, LOC103850726, LOC103840922, LOC103845024, LOC103846341, LOC103827639, LOC103853122,
LOC103862424, LOC103846340, LOC103863998, LOC103827931, LOC103865266, LOC103859760, LOC103829360, LOC103843458, LOC103850188, LOC103858947, LOC103848809, LOC103850987, LOC103828498, LOC103872231, LOC103846625, LOC103844880, LOC103865576, LOC103850609, LOC103860642, LOC103863433, LOC103863772, LOC103869073, LOC103857936, LOC103855255, LOC103850555,
LOC103835926, LOC103856035, LOC103848559, LOC103839792, LOC103830157, LOC103844842, LOC103870832, LOC103867523, LOC103843457, TRNAK-UUU, LOC103844070, LOC103845368, LOC103859693, LOC103829376, LOC103853474, LOC103849166, LOC103842915

Targets with a motif in a conserved element (259):
LOC103827645, LOC103827781, LOC103828380, LOC103828406, LOC103828629, LOC103828781, LOC103828839, LOC103829020, LOC103829331, LOC103829409, LOC103829524, LOC103829559, LOC103829595, LOC103829834, LOC103829920, LOC103830033, LOC103830560, LOC103830618, LOC103830640, LOC103830807, LOC103830991, LOC103831166, LOC103831222, LOC103831455, LOC103831722,
LOC103831844, LOC103831893, LOC103831896, LOC103832144, LOC103832296, LOC103832380, LOC103832430, LOC103832584, LOC103832770, LOC103833240, LOC103833323, LOC103833423, LOC103833447, LOC103833501, LOC103833528, LOC103833529, LOC103833661, LOC103834510, LOC103834941, LOC103835647, LOC103835702, LOC103836140, LOC103836199, LOC103836215, LOC103836384,
LOC103836638, LOC103836739, LOC103836983, LOC103837079, LOC103837365, LOC103837367, LOC103837407, LOC103837742, LOC103837813, LOC103837991, LOC103838300, LOC103838342, LOC103838366, LOC103838450, LOC103839289, LOC103840138, LOC103840265, LOC103840375, LOC103840394, LOC103840643, LOC103840645, LOC103840736, LOC103841129, LOC103841130, LOC103841145,
LOC103841322, LOC103841668, LOC103841917, LOC103842216, LOC103842241, LOC103842429, LOC103842535, LOC103842540, LOC103842721, LOC103842761, LOC103843104, LOC103843146, LOC103843559, LOC103844037, LOC103844082, LOC103844288, LOC103844317, LOC103844351, LOC103844566, LOC103844570, LOC103844650, LOC103844771, LOC103844785, LOC103845048, LOC103845227,
LOC103845336, LOC103845719, LOC103845808, LOC103846047, LOC103846459, LOC103846602, LOC103846628, LOC103846797, LOC103846985, LOC103847075, LOC103847094, LOC103847104, LOC103847672, LOC103848003, LOC103848411, LOC103848948, LOC103848974, LOC103849638, LOC103850167, LOC103850347, LOC103850520, LOC103850625, LOC103851094, LOC103851264, LOC103851304,
LOC103851337, LOC103851867, LOC103851873, LOC103852260, LOC103852310, LOC103852429, LOC103852483, LOC103852502, LOC103852548, LOC103852712, LOC103852904, LOC103852916, LOC103853065, LOC103853178, LOC103853346, LOC103853376, LOC103853557, LOC103854051, LOC103854168, LOC103854290, LOC103854480, LOC103854488, LOC103854737, LOC103855002, LOC103855160,
LOC103855219, LOC103855290, LOC103855545, LOC103855656, LOC103855657, LOC103855999, LOC103856089, LOC103856091, LOC103856188, LOC103856189, LOC103856305, LOC103856399, LOC103856401, LOC103857285, LOC103857310, LOC103857349, LOC103857365, LOC103857549, LOC103857745, LOC103857785, LOC103858611, LOC103858630, LOC103858738, LOC103858938, LOC103858940,
LOC103859086, LOC103859555, LOC103859556, LOC103859719, LOC103860404, LOC103860443, LOC103860444, LOC103861818, LOC103861871, LOC103861914, LOC103862182, LOC103862229, LOC103862277, LOC103862481, LOC103862539, LOC103862668, LOC103862864, LOC103862890, LOC103863037, LOC103863042, LOC103863126, LOC103863214, LOC103863419, LOC103863491, LOC103863965,
LOC103863985, LOC103863994, LOC103864093, LOC103864397, LOC103864473, LOC103864709, LOC103865057, LOC103865353, LOC103865479, LOC103865574, LOC103865614, LOC103865671, LOC103865810, LOC103866137, LOC103866138, LOC103866406, LOC103866497, LOC103866611, LOC103866799, LOC103866871, LOC103866882, LOC103867101, LOC103867104, LOC103867220, LOC103867475,
LOC103867917, LOC103868025, LOC103868027, LOC103868387, LOC103868499, LOC103868621, LOC103868672, LOC103868993, LOC103869082, LOC103869598, LOC103869709, LOC103869902, LOC103870624, LOC103870633, LOC103870866, LOC103870869, LOC103870886, LOC103871299, LOC103871451, LOC103871792, LOC103872259, LOC103872264, LOC103872938, LOC103873180, LOC103874081,
LOC103874214, LOC103874946, LOC103875284, LOC103875331, LOC103875455, TRNAG-GCC, TRNAL-CAA, TRNAS-AGA, TRNAT-UGU
